One subsystem of Path2Models BMID000000142517, a genome-scale metabolic model of Gorilla gorilla gorilla: 5 reactions and 9 genes.
The model assigns no subsystems; reactions are grouped by the KEGG pathway of their KEGG reaction, so a group may be only a fragment of its pathway. Arrows are two-way because the pipeline did not curate directions.

1. (R)-3-Hydroxybutanoate:NAD+ oxidoreductase, EC 1.1.1.30
   (R)-3-hydroxybutanoate + NAD(+) <-> H(+) + NADH(2-) + acetoacetate  (intracellular)
   Genes: LOC101129796 or BDH1

2. (S)-3-hydroxy-3-methylglutaryl-CoA acetoacetate-lyase (acetyl-CoA-forming), EC 4.1.3.4
   acetoacetate + acetyl-CoA(4-) <-> (3S)-3-hydroxy-3-methylglutaryl-CoA(5-)  (intracellular)
   Genes: HMGCL

3. acetyl-CoA:acetoacetyl-CoA C-acetyltransferase (thioester-hydrolysing, carboxymethyl-forming), EC 2.3.3.10, 4.1.3.5
   H(+) + CoA + (3S)-3-hydroxy-3-methylglutaryl-CoA(5-) <-> acetoacetyl-CoA(4-) + H2O + acetyl-CoA(4-)  (intracellular)
   Genes: HMGCS1 or HMGCS2

4. Acetyl-CoA:acetyl-CoA C-acetyltransferase, EC 2.3.1.16, 2.3.1.9
   CoA + acetoacetyl-CoA(4-) <-> 2 acetyl-CoA(4-)  (intracellular)
   Genes: ACAT2 or ACAT1

5. succinyl-CoA:acetoacetate CoA-transferase, EC 2.8.3.5
   acetoacetate + succinyl-CoA(5-) <-> acetoacetyl-CoA(4-) + succinate(2-)  (intracellular)
   Genes: OXCT1 or OXCT2

Genes: ACAT2, ACAT1, HMGCS1, HMGCS2, HMGCL, LOC101129796, BDH1, OXCT1, OXCT2

Subsystem: Synthesis and degradation of ketone bodies